# Virion - Herpesvirus - Phasianus colchicus (Ring-necked pheasant)
KEGG pathway pcoc03266
Organism: Phasianus colchicus (Ring-necked pheasant) (Eukaryotes > Animals > Birds > Galliformes)
Projected from a reference pathway through KEGG orthologs, so not all of it need apply to this organism.
Class: Genetic Information Processing > Information processing in viruses

## Genes
  IDE (116231760): insulin-degrading enzyme isoform X1 [K01408; EC 3.4.24.56]
  NECTIN1 (116233119): nectin-1 isoform X1 [K06081]
  IGF2R (116242017): cation-independent mannose-6-phosphate receptor isoform X1 [K06564]
